A KEGG organism pathway
Organism: Geomonas diazotrophica (Prokaryotes > Bacteria > Thermodesulfobacteriota > Geomonas)
Projected from a reference pathway through KEGG orthologs, so not all of it need apply to this organism.

## Reaction sequence 1
Step 1: L-Aspartate => Iminoaspartate. L-Aspartate + Oxygen <=> Iminoaspartate + Hydrogen peroxide (R00481, EC 1.4.3.16). Catalysed by L-aspartate oxidase: nadB (KP003_10750).
Step 2: Iminoaspartate => Quinolinate. Quinolinate + 2 H2O + Orthophosphate <=> Iminoaspartate + Glycerone phosphate (R04292, EC 2.5.1.72). Catalysed by quinolinate synthase: nadA (KP003_16970).
Step 3: Quinolinate => Nicotinate D-ribonucleotide. Nicotinate D-ribonucleotide + Diphosphate + CO2 <=> Quinolinate + 5-Phospho-alpha-D-ribose 1-diphosphate (R03348, EC 2.4.2.19). Catalysed by nicotinate-nucleotide pyrophosphorylase (carboxylating): nadC (KP003_09985).
Step 4: Nicotinate D-ribonucleotide <=> Deamino-NAD+. ATP + Nicotinate D-ribonucleotide <=> Diphosphate + Deamino-NAD+ (R03005, EC 2.7.7.18). Catalysed by nicotinate-nucleotide adenylyltransferase: nadD (KP003_18075).
Step 5: Deamino-NAD+ => NAD+. ATP + Deamino-NAD+ + Ammonia <=> AMP + Diphosphate + NAD+ (R00189, EC 6.3.1.5). Catalysed by NAD+ synthase: nadE (KP003_14840), KP003_16270.

## Further reactions
Succinate semialdehyde => Succinate. Succinate semialdehyde + NAD+ + H2O <=> Succinate + NADH + H+ (R00713, EC 1.2.1.16). Catalysed by succinate-semialdehyde dehydrogenase / glutarate-semialdehyde dehydrogenase: gabD (KP003_13115).
Succinate semialdehyde => Succinate. Succinate semialdehyde + NADP+ + H2O <=> Succinate + NADPH + H+ (R00714, EC 1.2.1.16, 1.2.1.79). Catalysed by succinate-semialdehyde dehydrogenase / glutarate-semialdehyde dehydrogenase: gabD.
Nicotinate D-ribonucleotide <=> Nicotinate. Nicotinate D-ribonucleotide + Diphosphate + ADP + Orthophosphate <=> Nicotinate + 5-Phospho-alpha-D-ribose 1-diphosphate + ATP + H2O + H+ (R01724, EC 6.3.4.21). Catalysed by nicotinate phosphoribosyltransferase: KP003_08250.
Nicotinate D-ribonucleotide => Nicotinate D-ribonucleoside. Nicotinate D-ribonucleotide + H2O <=> Nicotinate D-ribonucleoside + Orthophosphate (R03346, EC 3.1.3.5). Catalysed by 5'/3'-nucleotidase: surE (KP003_06780).
Deamino-NAD+ => Nicotinate D-ribonucleotide. Deamino-NAD+ + H2O <=> AMP + Nicotinate D-ribonucleotide (R03004, EC 3.6.1.22, 3.6.1.9). Catalysed by NAD+ diphosphatase: nudC (KP003_07925); nucleoside triphosphate diphosphatase: mazG (KP003_03665).
Nicotinamide => Nicotinate. Nicotinamide + H2O <=> Nicotinate + Ammonia (R01268, EC 3.5.1.19). Catalysed by nicotinamidase/pyrazinamidase: KP003_08245.
NAD+ => Nicotinamide D-ribonucleotide. NAD+ + H2O <=> AMP + Nicotinamide D-ribonucleotide (R00103, EC 3.6.1.22, 3.6.1.9). Catalysed by NAD+ diphosphatase: nudC; nucleoside triphosphate diphosphatase: mazG.
Nicotinamide D-ribonucleotide <=> NAD+. ATP + Nicotinamide D-ribonucleotide <=> Diphosphate + NAD+ (R00137, EC 2.7.7.18). Catalysed by nicotinate-nucleotide adenylyltransferase: nadD.
NAD+ => NADP+. ATP + NAD+ <=> ADP + NADP+ (R00104, EC 2.7.1.23). Catalysed by NAD+ kinase: KP003_08045.
Nicotinamide D-ribonucleotide => Nicotinamide-beta-riboside. Nicotinamide D-ribonucleotide + H2O <=> Nicotinamide-beta-riboside + Orthophosphate (R02323, EC 3.1.3.5). Catalysed by 5'/3'-nucleotidase: surE.

Name of this pathway: Nicotinate and nicotinamide metabolism - Geomonas diazotrophica
KEGG pathway gnt00760
Class: Metabolism > Metabolism of cofactors and vitamins

## Modules complete in this genome
NAD biosynthesis, aspartate => quinolinate => NAD (M00115)
